Organism: Alcanivorax borkumensis SK2. Proteins placed by automatic annotation (unreviewed entries).

Sub-pathway: L-threonine from L-aspartate
Step 1 of 5: aspartate kinase (EC 2.7.2.4). Genes: lysC (ABO_1797, Q0VNK3)
  L-aspartate + ATP = 4-phospho-L-aspartate + ADP [RHEA:23776]
Step 2 of 5: aspartate-semialdehyde dehydrogenase (EC 1.2.1.11). Genes: asd-2 (ABO_1466, Q0VPI4)
  L-aspartate 4-semialdehyde + phosphate + NADP(+) = 4-phospho-L-aspartate + NADPH + H(+) [RHEA:24284]
Step 3 of 5: homoserine dehydrogenase (EC 1.1.1.3). Genes: hom (ABO_0806, Q0VRE4)
  L-homoserine + NAD(+) = L-aspartate 4-semialdehyde + NADH + H(+) [RHEA:15757]
Step 4 of 5: homoserine kinase (EC 2.7.1.39). Genes: thrB (ABO_0042, Q0VTL8)
  L-homoserine + ATP = O-phospho-L-homoserine + ADP + H(+) [RHEA:13985]
Step 5 of 5: threonine synthase (EC 4.2.3.1). Genes: thrC (ABO_0807, Q0VRE3)
  O-phospho-L-homoserine + H2O = L-threonine + phosphate [RHEA:10840]

Pathway: L-threonine biosynthesis (amino-acid biosynthesis) in Alcanivorax borkumensis SK2.
